MapMan bin: RNA processing > mRNA silencing > transacting siRNA pathway > ssRNA polymerase (RDR6)
Species: Beta vulgaris
Database: MapMan bin assignment (PLAZA 5.0)
Identifier: 16.9.1.1
Parent bin: RNA processing > mRNA silencing > transacting siRNA pathway

Genes assigned to this bin (1):
- EL10Ac2g04235
